Pathway: Sphingolipid metabolism - Streptococcus ratti
KEGG pathway srat00600
Organism: Streptococcus ratti (Prokaryotes > Bacteria > Bacilli > Streptococcus)
The steps and any description are KEGG's general ones. This genome's genes are matched to them by orthology.
Class: Metabolism > Lipid metabolism

Reactions:
- Digalactosylceramide => Galactosylceramide. Digalactosylceramide + H2O <=> Galactosylceramide + D-Galactose (R04019, EC 3.2.1.22). Catalysed by alpha-galactosidase: FY406_01260.
- alpha-D-Galactosyl-(1->4)-beta-D-galactosyl-(1->4)-beta-D-glucosyl-(1<->1)-ceramide => Lactosylceramide. alpha-D-Galactosyl-(1->4)-beta-D-galactosyl-(1->4)-beta-D-glucosyl-(1<->1)-ceramide + H2O <=> D-Galactose + Lactosylceramide (R03618, EC 3.2.1.22). Catalysed by alpha-galactosidase: FY406_01260.
